FMN biosynthesis in Pelosinus propionicus DSM 13327

Class: Cofactor biosynthesis. Proteins placed by automatic annotation (unreviewed entries).

Sub-pathway: FMN from riboflavin (ATP route)
Step 1 of 1: riboflavin kinase (EC 2.7.1.26); FAD synthase (EC 2.7.7.2). Genes: SAMN04490355_100361 (A0A1I4H958)
  riboflavin + ATP = FMN + ADP + H(+) [RHEA:14357]
  FMN + ATP + H(+) = FAD + diphosphate [RHEA:17237]
